A KEGG organism pathway
Organism: Populus nigra (Lombardy poplar) (Eukaryotes > Plants > Eudicots > Willow family)
Projected from a reference pathway through KEGG orthologs, so not all of it need apply to this organism.

Reaction sequence 1
(1) GDP-mannose => GDP-4-dehydro-6-deoxy-D-mannose. GDP-mannose <=> GDP-4-dehydro-6-deoxy-D-mannose + H2O (R00888, EC 4.2.1.47). Catalysed by GDPmannose 4,6-dehydratase: 133672491, 133694997.
(2) GDP-4-dehydro-6-deoxy-D-mannose => GDP-L-fucose. GDP-L-fucose + NADP+ <=> GDP-4-dehydro-6-deoxy-D-mannose + NADPH + H+ (R05692, EC 1.1.1.271). Catalysed by GDP-L-fucose synthase: 133674752, 133689951.

Reaction sequence 2 (genes listed for only part of it)
(1) D-Ribulose 5-phosphate <=> D-Arabinose 5-phosphate. D-Arabinose 5-phosphate <=> D-Ribulose 5-phosphate (R01530, EC 5.3.1.13). Catalysed by arabinose-5-phosphate isomerase: 133691206, 133693475.
(2) D-Arabinose 5-phosphate => 3-Deoxy-D-manno-octulosonate 8-phosphate. 3-Deoxy-D-manno-octulosonate 8-phosphate + Orthophosphate <=> Phosphoenolpyruvate + D-Arabinose 5-phosphate + H2O (R03254, EC 2.5.1.55). Catalysed by 2-dehydro-3-deoxyphosphooctonate aldolase (KDO 8-P synthase): 133692036, 133693666.
(3) 3-Deoxy-D-manno-octulosonate 8-phosphate => 3-Deoxy-D-manno-octulosonate. Reaction R03350. No gene is listed for this step.
(4) 3-Deoxy-D-manno-octulosonate => CMP-3-deoxy-D-manno-octulosonate. CTP + 3-Deoxy-D-manno-octulosonate <=> Diphosphate + CMP-3-deoxy-D-manno-octulosonate (R03351, EC 2.7.7.38). Catalysed by 3-deoxy-manno-octulosonate cytidylyltransferase (CMP-KDO synthetase): 133683364, 133702835.

Further reactions
* UDP-glucose => UDP-glucuronate. UDP-glucose + H2O + 2 NAD+ <=> UDP-glucuronate + 2 NADH + 2 H+ (R00286, EC 1.1.1.22). Catalysed by UDPglucose 6-dehydrogenase: 133670682, 133697232, 133699129, 133705729.
* UDP-glucose => UDP-4-dehydro-6-deoxy-D-glucose. UDP-glucose <=> UDP-4-dehydro-6-deoxy-D-glucose + H2O (R00293, EC 4.2.1.76). Catalysed by UDP-glucose 4,6-dehydratase: 133689286, 133691960, 133703450.
* D-Mannose 1-phosphate <=> GDP-mannose. GTP + D-Mannose 1-phosphate <=> Diphosphate + GDP-mannose (R00885, EC 2.7.7.13). Catalysed by mannose-1-phosphate guanylyltransferase: 133676206, 133678736, 133688301, 133695845, 133704142, 133705669.
* Ferricytochrome b5 => Ferrocytochrome b5. NADH + 2 Ferricytochrome b5 <=> NAD+ + 2 Ferrocytochrome b5 + H+ (R00100, EC 1.6.2.2). Catalysed by cytochrome-b5 reductase: 133670002, 133680484, 133690047, 133696834, 133696849, 133698493.
* D-Glucose 1-phosphate <=> UDP-glucose. UTP + D-Glucose 1-phosphate <=> Diphosphate + UDP-glucose (R00289, EC 2.7.7.64, 2.7.7.9). Catalysed by UTP--glucose-1-phosphate uridylyltransferase: 133670037, 133671568, 133699615; UDP-sugar pyrophosphorylase: 133692331; UTP---glucose-1-phosphate uridylyltransferase: 133696887.
* N-Acetyl-alpha-D-glucosamine 1-phosphate => UDP-N-acetyl-alpha-D-glucosamine. UTP + N-Acetyl-alpha-D-glucosamine 1-phosphate <=> Diphosphate + UDP-N-acetyl-alpha-D-glucosamine (R00416, EC 2.7.7.23). Catalysed by UDP-N-acetylglucosamine/UDP-N-acetylgalactosamine diphosphorylase: 133673230, 133702116.

This pathway is O-Antigen nucleotide sugar biosynthesis - Populus nigra (Lombardy poplar).
KEGG pathway pnz00541
Class: Metabolism > Glycan biosynthesis and metabolism

Modules complete in this genome
* GDP-L-Fuc biosynthesis, GDP-Man => GDP-L-Fuc (M01016)
* UDP-L-Rha biosynthesis, UDP-Glc => UDP-L-Rha (M01021)
